Coenzyme A biosynthesis in Sphingomonas endophytica

Class: Cofactor biosynthesis. Proteins placed by automatic annotation (unreviewed entries).

Sub-pathway: CoA from (R)-pantothenate
Step 1 of 5: pantothenate kinase (EC 2.7.1.33). Genes: coaX (NS334_08120, A0A147I411)
  (R)-pantothenate + ATP = (R)-4'-phosphopantothenate + ADP + H(+) [RHEA:16373]
Step 3 of 5: phosphopantothenoylcysteine decarboxylase (EC 4.1.1.36); phosphopantothenate--cysteine ligase (CTP) (EC 6.3.2.5). Genes: coaBC (NS334_00305, A0A147IA66)
  N-[(R)-4-phosphopantothenoyl]-L-cysteine + H(+) = (R)-4'-phosphopantetheine + CO2 [RHEA:16793]
  (R)-4'-phosphopantothenate + L-cysteine + CTP = N-[(R)-4-phosphopantothenoyl]-L-cysteine + CMP + diphosphate + H(+) [RHEA:19397]
Step 4 of 5: pantetheine-phosphate adenylyltransferase (EC 2.7.7.3). Genes: coaD (NS334_05585, A0A147I665)
  (R)-4'-phosphopantetheine + ATP + H(+) = 3'-dephospho-CoA + diphosphate [RHEA:19801]
Step 5 of 5: dephospho-CoA kinase (EC 2.7.1.24). Genes: coaE (NS334_03085, A0A147I802)
  3'-dephospho-CoA + ATP = ADP + CoA + H(+) [RHEA:18245]
